L-isoleucine biosynthesis in Leptospira kirschneri str. 200802841

Class: Amino-acid biosynthesis. Proteins placed by automatic annotation (unreviewed entries).

Sub-pathway: L-isoleucine from 2-oxobutanoate
Step 1 of 4: acetolactate synthase (EC 2.2.1.6). Genes: ilvN (LEP1GSC131_2839, A0A828XSR9), ilvB (LEP1GSC131_2838, A0A828Y4S8)
  2 pyruvate + H(+) = (2S)-2-acetolactate + CO2 [RHEA:25249]
Step 2 of 4: ketol-acid reductoisomerase (NADP(+)) (EC 1.1.1.86); ketol-acid reductoisomerase [NAD(P)(+)] (EC 1.1.1.383). Genes: ilvC (LEP1GSC131_4079, A0A828XRE6)
  (2R)-2,3-dihydroxy-3-methylbutanoate + NADP(+) = (2S)-2-acetolactate + NADPH + H(+) [RHEA:22068]
  (2R,3R)-2,3-dihydroxy-3-methylpentanoate + NADP(+) = (S)-2-ethyl-2-hydroxy-3-oxobutanoate + NADPH + H(+) [RHEA:13493]
Step 3 of 4: dihydroxy-acid dehydratase (EC 4.2.1.9). Genes: ilvD (LEP1GSC131_1950, A0A828XVT0)
  (2R,3R)-2,3-dihydroxy-3-methylpentanoate = (S)-3-methyl-2-oxopentanoate + H2O [RHEA:27694]
  (2R)-2,3-dihydroxy-3-methylbutanoate = 3-methyl-2-oxobutanoate + H2O [RHEA:24809]
Step 4 of 4: branched-chain-amino-acid transaminase (EC 2.6.1.42). Genes: ilvE (LEP1GSC131_3963, A0A828Y0R2)
  L-isoleucine + 2-oxoglutarate = (S)-3-methyl-2-oxopentanoate + L-glutamate [RHEA:24801]
  L-valine + 2-oxoglutarate = 3-methyl-2-oxobutanoate + L-glutamate [RHEA:24813]
  L-leucine + 2-oxoglutarate = 4-methyl-2-oxopentanoate + L-glutamate [RHEA:18321]
